Glycolysis in Anaerobacterium chartisolvens

Class: Carbohydrate degradation. Proteins placed by automatic annotation (unreviewed entries).

Sub-pathway: D-glyceraldehyde 3-phosphate and glycerone phosphate from D-glucose
Step 1 of 4: hexokinase (EC 2.7.1.1). Genes: DFR58_1322 (A0A369ANK4)
  D-fructose + ATP = D-fructose 6-phosphate + ADP + H(+) [RHEA:16125]
Step 2 of 4: glucose-6-phosphate isomerase (EC 5.3.1.9). Genes: pgi (DFR58_10731, A0A369BA63)
  alpha-D-glucose 6-phosphate = beta-D-fructose 6-phosphate [RHEA:11816]
Step 3 of 4: diphosphate--fructose-6-phosphate 1-phosphotransferase (EC 2.7.1.90). Genes: pfp (DFR58_102239, A0A369BHX8)
  beta-D-fructose 6-phosphate + diphosphate = beta-D-fructose 1,6-bisphosphate + phosphate + H(+) [RHEA:13613]
Step 3 of 4: 6-phosphofructokinase (EC 2.7.1.11). Genes: pfkA (DFR58_103117, A0A369BCU0)
  beta-D-fructose 6-phosphate + ATP = beta-D-fructose 1,6-bisphosphate + ADP + H(+) [RHEA:16109]

Sub-pathway: pyruvate from D-glyceraldehyde 3-phosphate
Step 2 of 5: phosphoglycerate kinase (EC 2.7.2.3); triose-phosphate isomerase (EC 5.3.1.1). Genes: tpiA (DFR58_105161, A0A369BD64)
  (2R)-3-phosphoglycerate + ATP = (2R)-3-phospho-glyceroyl phosphate + ADP [RHEA:14801]
  D-glyceraldehyde 3-phosphate = dihydroxyacetone phosphate [RHEA:18585]
Step 3 of 5: phosphoglycerate mutase (2,3-diphosphoglycerate-dependent) (EC 5.4.2.11); phosphoglycerate mutase (2,3-diphosphoglycerate-independent) (EC 5.4.2.12). Genes: gpmI (DFR58_105162, A0A369BCS3)
  (2R)-2-phosphoglycerate = (2R)-3-phosphoglycerate [RHEA:15901]
Step 4 of 5: phosphopyruvate hydratase (EC 4.2.1.11). Genes: eno (DFR58_105164, A0A369BA50)
  (2R)-2-phosphoglycerate = phosphoenolpyruvate + H2O [RHEA:10164]
Step 5 of 5: pyruvate kinase (EC 2.7.1.40). Genes: DFR58_10328 (A0A369BHY1)
  pyruvate + ATP = phosphoenolpyruvate + ADP + H(+) [RHEA:18157]
